Organism: Aeromicrobium phragmitis. Proteins placed by automatic annotation (unreviewed entries).

Sub-pathway: (S)-malate from fumarate
Step 1 of 1: fumarate hydratase (EC 4.2.1.2). Genes: fumC (D9V41_09765, A0A3L8PKA3)
  (S)-malate = fumarate + H2O [RHEA:12460]

Sub-pathway: oxaloacetate from (S)-malate (quinone route)
Step 1 of 1: malate dehydrogenase (quinone) (EC 1.1.5.4). Genes: mqo (D9V41_15520, A0A3L8PIX3)
  (S)-malate + a quinone = a quinol + oxaloacetate [RHEA:46012]

Sub-pathway: isocitrate from oxaloacetate
Step 1 of 2: citrate synthase (unknown stereospecificity) (EC 2.3.3.16); citrate (Si)-synthase (EC 2.3.3.1). Genes: D9V41_05485 (A0A3L8PQ11)
  oxaloacetate + acetyl-CoA + H2O = citrate + CoA + H(+) [RHEA:16845]
Step 2 of 2: aconitate hydratase (EC 4.2.1.3). Genes: D9V41_12210 (A0A3L8PIU3)
  citrate = D-threo-isocitrate [RHEA:10336]

Sub-pathway: succinyl-CoA from 2-oxoglutarate (dehydrogenase route)
Step 1 of 1: dihydrolipoyllysine-residue succinyltransferase (EC 2.3.1.61); oxoglutarate dehydrogenase (succinyl-transferring) (EC 1.2.4.2). Genes: D9V41_03240 (A0A3L8PPF0)
  N(6)-[(R)-dihydrolipoyl]-L-lysyl-[protein] + succinyl-CoA = N(6)-[(R)-S(8)-succinyldihydrolipoyl]-L-lysyl-[protein] + CoA [RHEA:15213]
  N(6)-[(R)-lipoyl]-L-lysyl-[protein] + 2-oxoglutarate + H(+) = N(6)-[(R)-S(8)-succinyldihydrolipoyl]-L-lysyl-[protein] + CO2 [RHEA:12188]

Sub-pathway: succinate from succinyl-CoA (ligase route)
Step 1 of 1: succinate--CoA ligase (ADP-forming) (EC 6.2.1.5); succinate--CoA ligase (GDP-forming) (EC 6.2.1.4). Genes: sucC (D9V41_04630, A0A3L8PM05), sucD (D9V41_04635, A0A3L8PQT2)
  succinate + ATP + CoA = succinyl-CoA + ADP + phosphate [RHEA:17661]
  GTP + succinate + CoA = succinyl-CoA + GDP + phosphate [RHEA:22120]

Not placed at a step:
Other members. Genes: D9V41_13455 (A0A3L8PIT0)

Pathway: tricarboxylic acid cycle (carbohydrate metabolism) in Aeromicrobium phragmitis.
